Organism: Anopheles epiroticus. Proteins placed by automatic annotation (unreviewed entries).

Sub-pathway: (S)-dihydroorotate from bicarbonate
Step 2 of 3: aspartate carbamoyltransferase (EC 2.1.3.2). Genes: AEPI000537 (A0A182P0V5)
  carbamoyl phosphate + L-aspartate = N-carbamoyl-L-aspartate + phosphate + H(+) [RHEA:20013]

Sub-pathway: orotate from (S)-dihydroorotate (quinone route)
Step 1 of 1: dihydroorotate dehydrogenase (quinone) (EC 1.3.5.2). Genes: AEPI009566 (A0A182PRI2)
  (S)-dihydroorotate + a quinone = orotate + a quinol [RHEA:30187]

Not placed at a step:
Other members. Genes: AEPI002618 (A0A182P6S0)

Pathway: UMP biosynthesis via de novo pathway (pyrimidine metabolism) in Anopheles epiroticus.
